# Pavir.1KG510200 targets

Organism: Panicum virgatum
Source: PlantRegMap
Method: promoter motif matches that lie in conserved elements or pass the FunTFBS conservation filter

Targets with a functional binding site (FunTFBS) (108):
Pavir.1NG267900, Pavir.7KG333900, Pavir.5NG636200, Pavir.6NG064900, Pavir.8NG315100, Pavir.1NG168400, Pavir.5NG097000, Pavir.9NG054500, Pavir.5NG135500, Pavir.1NG128200, Pavir.9NG160700, Pavir.9KG563100, Pavir.9KG512800, Pavir.1NG472300, Pavir.2KG168600, Pavir.9NG777700, Pavir.4KG032600, Pavir.4KG134400, Pavir.2KG329600, Pavir.5NG407600, Pavir.7NG320400, Pavir.1KG230900, Pavir.9KG257700, Pavir.1KG549400, Pavir.9KG339400,
Pavir.8NG120300, Pavir.9NG075600, Pavir.9KG443400, Pavir.8KG363200, Pavir.6NG247500, Pavir.4KG341100, Pavir.1KG038600, Pavir.8NG322500, Pavir.6KG392100, Pavir.1KG452900, Pavir.J506500, Pavir.5NG620300, Pavir.3KG389100, Pavir.2KG554300, Pavir.J682900, Pavir.3KG252200, Pavir.2NG490700, Pavir.1KG352300, Pavir.5KG566400, Pavir.2NG449700, Pavir.1NG248500, Pavir.8KG071800, Pavir.8NG138300, Pavir.1KG416500, Pavir.9NG193300,
Pavir.6KG392000, Pavir.1KG394000, Pavir.9NG655000, Pavir.5KG004800, Pavir.2KG541100, Pavir.6NG247600, Pavir.5NG537700, Pavir.6NG203300, Pavir.7KG013100, Pavir.6KG385100, Pavir.7KG382900, Pavir.3KG534100, Pavir.1NG528000, Pavir.9KG614700, Pavir.1KG549500, Pavir.1KG202700, Pavir.J200800, Pavir.2KG000800, Pavir.4KG310600, Pavir.7NG383400, Pavir.5NG537600, Pavir.7NG233500, Pavir.8NG226800, Pavir.2KG021400, Pavir.5NG329700,
Pavir.7NG265400, Pavir.9NG457200, Pavir.9KG321400, Pavir.8KG345100, Pavir.9NG740000, Pavir.3KG078400, Pavir.4KG138500, Pavir.4KG185300, Pavir.1KG425800, Pavir.2KG425300, Pavir.1NG365400, Pavir.5NG347100, Pavir.J296000, Pavir.5NG048700, Pavir.5KG332500, Pavir.2KG414700, Pavir.6KG368200, Pavir.4KG391600, Pavir.2NG500300, Pavir.2KG555400, Pavir.8KG328500, Pavir.9KG254000, Pavir.5NG084800, Pavir.9NG327000, Pavir.9NG161200,
Pavir.5KG526600, Pavir.J404100, Pavir.J607500, Pavir.7KG250800, Pavir.2NG234700, Pavir.9NG447400, Pavir.2KG240500, Pavir.7NG186500

Targets with a motif in a conserved element (282):
Pavir.1KG032700, Pavir.1KG036200, Pavir.1KG077300, Pavir.1KG128300, Pavir.1KG236300, Pavir.1KG257500, Pavir.1KG416800, Pavir.1KG504200, Pavir.1KG511400, Pavir.1NG039900, Pavir.1NG126400, Pavir.1NG135800, Pavir.1NG146600, Pavir.1NG146700, Pavir.1NG173700, Pavir.1NG215400, Pavir.1NG238800, Pavir.1NG240900, Pavir.1NG259300, Pavir.1NG345600, Pavir.1NG367100, Pavir.1NG401000, Pavir.1NG401100, Pavir.1NG417600, Pavir.1NG496800,
Pavir.1NG505900, Pavir.1NG533300, Pavir.1NG551700, Pavir.2KG037700, Pavir.2KG081500, Pavir.2KG081600, Pavir.2KG096900, Pavir.2KG208300, Pavir.2KG247900, Pavir.2KG303400, Pavir.2KG335000, Pavir.2KG361700, Pavir.2KG383300, Pavir.2KG401900, Pavir.2KG404900, Pavir.2KG454500, Pavir.2KG454600, Pavir.2KG470700, Pavir.2KG478000, Pavir.2KG499800, Pavir.2KG515800, Pavir.2KG524700, Pavir.2KG530600, Pavir.2KG539300, Pavir.2KG556000,
Pavir.2KG566600, Pavir.2KG566700, Pavir.2KG585300, Pavir.2NG088800, Pavir.2NG117500, Pavir.2NG117700, Pavir.2NG123900, Pavir.2NG149700, Pavir.2NG151100, Pavir.2NG195600, Pavir.2NG202900, Pavir.2NG215200, Pavir.2NG223000, Pavir.2NG287400, Pavir.2NG325900, Pavir.2NG380200, Pavir.2NG416700, Pavir.2NG477800, Pavir.2NG497600, Pavir.2NG520500, Pavir.2NG520600, Pavir.2NG544400, Pavir.2NG582200, Pavir.2NG582600, Pavir.2NG583500,
Pavir.2NG601900, Pavir.2NG620700, Pavir.2NG622100, Pavir.2NG622200, Pavir.2NG628200, Pavir.2NG634100, Pavir.2NG638200, Pavir.3KG023700, Pavir.3KG048600, Pavir.3KG058300, Pavir.3KG085200, Pavir.3KG108000, Pavir.3KG124200, Pavir.3KG124300, Pavir.3KG148700, Pavir.3KG202600, Pavir.3KG235800, Pavir.3KG268700, Pavir.3KG321700, Pavir.3KG324000, Pavir.3KG324100, Pavir.3KG330700, Pavir.3KG358800, Pavir.3KG397400, Pavir.3KG405900,
Pavir.3KG467200, Pavir.3KG493300, Pavir.3NG029000, Pavir.3NG030000, Pavir.3NG139600, Pavir.3NG150900, Pavir.3NG200900, Pavir.3NG211700, Pavir.3NG226200, Pavir.3NG229000, Pavir.3NG262600, Pavir.3NG289800, Pavir.3NG292100, Pavir.3NG319200, Pavir.4KG021800, Pavir.4KG158900, Pavir.4KG237900, Pavir.4KG309600, Pavir.4KG309700, Pavir.4KG339000, Pavir.4NG037800, Pavir.4NG037900, Pavir.4NG189400, Pavir.4NG192400, Pavir.4NG200300,
Pavir.4NG268500, Pavir.5KG022000, Pavir.5KG047100, Pavir.5KG052000, Pavir.5KG052300, Pavir.5KG053000, Pavir.5KG114500, Pavir.5KG126500, Pavir.5KG146500, Pavir.5KG168000, Pavir.5KG168100, Pavir.5KG211000, Pavir.5KG211700, Pavir.5KG211800, Pavir.5KG263300, Pavir.5KG267500, Pavir.5KG273300, Pavir.5KG315200, Pavir.5KG354000, Pavir.5KG356800, Pavir.5KG409700, Pavir.5KG448400, Pavir.5KG501500, Pavir.5KG501600, Pavir.5KG549700,
Pavir.5KG550300, Pavir.5KG595400, Pavir.5KG606700, Pavir.5KG629200, Pavir.5KG676900, Pavir.5KG688600, Pavir.5NG035200, Pavir.5NG035400, Pavir.5NG047100, Pavir.5NG049900, Pavir.5NG069400, Pavir.5NG089300, Pavir.5NG089600, Pavir.5NG356800, Pavir.5NG432300, Pavir.5NG441800, Pavir.5NG543900, Pavir.5NG599000, Pavir.6KG052300, Pavir.6KG059900, Pavir.6KG063600, Pavir.6KG064200, Pavir.6KG128600, Pavir.6KG257800, Pavir.6KG326600,
Pavir.6KG368100, Pavir.6KG386500, Pavir.6KG404500, Pavir.6NG057800, Pavir.6NG061900, Pavir.6NG111300, Pavir.6NG160000, Pavir.6NG270300, Pavir.6NG341800, Pavir.6NG358100, Pavir.7KG054900, Pavir.7KG065200, Pavir.7KG108300, Pavir.7KG132000, Pavir.7KG152900, Pavir.7KG158100, Pavir.7KG182400, Pavir.7KG231100, Pavir.7KG264700, Pavir.7KG334900, Pavir.7KG342300, Pavir.7NG041200, Pavir.7NG125800, Pavir.7NG148000, Pavir.7NG149900,
Pavir.7NG155900, Pavir.7NG161500, Pavir.7NG281000, Pavir.7NG407200, Pavir.7NG409300, Pavir.8KG050000, Pavir.8KG062100, Pavir.8KG067000, Pavir.8KG145300, Pavir.8KG257700, Pavir.8KG257800, Pavir.8KG281200, Pavir.8KG377000, Pavir.8NG047100, Pavir.8NG110000, Pavir.8NG116500, Pavir.8NG253000, Pavir.9KG007700, Pavir.9KG009500, Pavir.9KG072900, Pavir.9KG077000, Pavir.9KG089600, Pavir.9KG115600, Pavir.9KG130400, Pavir.9KG133600,
Pavir.9KG133700, Pavir.9KG186800, Pavir.9KG224200, Pavir.9KG380100, Pavir.9KG453600, Pavir.9KG477600, Pavir.9KG494900, Pavir.9KG501400, Pavir.9KG509300, Pavir.9KG521400, Pavir.9KG563300, Pavir.9KG572100, Pavir.9KG607600, Pavir.9KG625300, Pavir.9KG651700, Pavir.9NG006100, Pavir.9NG006200, Pavir.9NG047000, Pavir.9NG083300, Pavir.9NG084300, Pavir.9NG091100, Pavir.9NG111300, Pavir.9NG130200, Pavir.9NG134200, Pavir.9NG161600,
Pavir.9NG168100, Pavir.9NG169200, Pavir.9NG193400, Pavir.9NG224800, Pavir.9NG269200, Pavir.9NG297100, Pavir.9NG416600, Pavir.9NG443800, Pavir.9NG516200, Pavir.9NG516300, Pavir.9NG543200, Pavir.9NG543900, Pavir.9NG604100, Pavir.9NG632500, Pavir.9NG637300, Pavir.9NG645800, Pavir.9NG652200, Pavir.9NG663700, Pavir.9NG682500, Pavir.9NG685100, Pavir.9NG706900, Pavir.9NG730400, Pavir.9NG757900, Pavir.9NG789900, Pavir.9NG802400,
Pavir.9NG850100, Pavir.J090900, Pavir.J251700, Pavir.J321700, Pavir.J352500, Pavir.J523300, Pavir.J624800
